A KEGG organism pathway
Organism: Bradyrhizobium sediminis (Prokaryotes > Bacteria > Alphaproteobacteria > Bradyrhizobium)
Genes are placed on KEGG's reference pathway by orthology. The organism may not use every step.
Only part of this genome's gene assignments is listed here.

[Reaction sequence 1 (genes listed for only part of it)]
Step 1: UDP => dUDP. Reaction R02018.
Step 2: dUDP <=> dUTP. ATP + dUDP <=> ADP + dUTP (R02331, EC 2.7.4.6). Catalysed by nucleoside-diphosphate kinase: ndk (KMZ68_12070).
Step 3: dUTP => dUMP. dUTP + H2O <=> dUMP + Diphosphate (R02100, EC 3.6.1.23). Catalysed by dUTP diphosphatase: dut (KMZ68_00335).
Step 4: dUMP => dTMP. Reaction R02101 or R06613.
Step 5: dTMP => dTDP. ATP + dTMP <=> ADP + dTDP (R02094, EC 2.7.4.9). Catalysed by dTMP kinase: tmk (KMZ68_13745).
Step 6: dTDP <=> dTTP. ATP + dTDP <=> ADP + dTTP (R02093, EC 2.7.4.6). Catalysed by nucleoside-diphosphate kinase: ndk.

[Reaction sequence 2 (genes listed for only part of it)]
Step 1: UMP <=> UDP. ATP + UMP <=> ADP + UDP (R00158, EC 2.7.4.22). Catalysed by uridylate kinase: pyrH (KMZ68_14870).
Step 2: UDP <=> UTP. ATP + UDP <=> ADP + UTP (R00156, EC 2.7.4.6). Catalysed by nucleoside-diphosphate kinase: ndk.
Step 3: UTP => CTP. Reaction R00571 or R00573.
Step 4: CTP <=> CDP. ATP + CDP <=> ADP + CTP (R00570, EC 2.7.4.6). Catalysed by nucleoside-diphosphate kinase: ndk.

[Further reactions]
5,6-Dihydrouracil <=> 3-Ureidopropionate. 5,6-Dihydrouracil + H2O <=> 3-Ureidopropionate (R02269, EC 3.5.2.2). Catalysed by dihydropyrimidinase: hydA (KMZ68_10230).
(R)-5,6-Dihydrothymine <=> (R)-3-Ureidoisobutyrate. (R)-5,6-Dihydrothymine + H2O <=> (R)-3-Ureidoisobutyrate (R03055, EC 3.5.2.2). Catalysed by dihydropyrimidinase: hydA.
L-Glutamine => Carbamoyl phosphate. 2 ATP + L-Glutamine + HCO3- + H2O <=> 2 ADP + Orthophosphate + L-Glutamate + Carbamoyl phosphate (R00575, EC 6.3.5.5). Catalysed by carbamoyl-phosphate synthase large subunit: carB (KMZ68_05490); carbamoyl-phosphate synthase small subunit: carA (KMZ68_05525).
Orotidine 5'-phosphate => UMP. Orotidine 5'-phosphate <=> UMP + CO2 (R00965, EC 4.1.1.23). Catalysed by orotidine-5'-phosphate decarboxylase: pyrF (KMZ68_00745).
UMP => Uridine. UMP + H2O <=> Uridine + Orthophosphate (R00963, EC 3.1.3.5). Catalysed by 5'/3'-nucleotidase: surE (KMZ68_14505).
dUMP => dUDP. ATP + dUMP <=> ADP + dUDP (R02098, EC 2.7.4.9). Catalysed by dTMP kinase: tmk.
dUMP => Deoxyuridine. dUMP + H2O <=> Deoxyuridine + Orthophosphate (R02102, EC 3.1.3.5). Catalysed by 5'/3'-nucleotidase: surE.
dTMP => Thymidine. dTMP + H2O <=> Thymidine + Orthophosphate (R01569, EC 3.1.3.5). Catalysed by 5'/3'-nucleotidase: surE.
dTTP => dTMP. dTTP + H2O <=> dTMP + Diphosphate (R11323, EC 3.6.1.9, 3.6.1.-). Catalysed by nucleoside triphosphate diphosphatase: mazG (KMZ68_13640); nucleoside triphosphate pyrophosphatase: KMZ68_00950.
UTP => UMP. UTP + H2O <=> UMP + Diphosphate (R00662, EC 3.6.1.9, 3.6.1.-). Catalysed by nucleoside triphosphate diphosphatase: mazG; nucleoside triphosphate pyrophosphatase: KMZ68_00950.
CTP => CMP. CTP + H2O <=> CMP + Diphosphate (R00515, EC 3.6.1.9, 3.6.1.-). Catalysed by nucleoside triphosphate diphosphatase: mazG; nucleoside triphosphate pyrophosphatase: KMZ68_00950.
CMP => Cytidine. CMP + H2O <=> Cytidine + Orthophosphate (R00511, EC 3.1.3.5). Catalysed by 5'/3'-nucleotidase: surE.
CMP <=> CDP. ATP + CMP <=> ADP + CDP (R00512, EC 2.7.4.25). Catalysed by CMP/dCMP kinase: cmk (KMZ68_00440).
dCDP <=> dCTP. ATP + dCDP <=> ADP + dCTP (R02326, EC 2.7.4.6). Catalysed by nucleoside-diphosphate kinase: ndk.
dCMP => Deoxycytidine. dCMP + H2O <=> Deoxycytidine + Orthophosphate (R01664, EC 3.1.3.5). Catalysed by 5'/3'-nucleotidase: surE.
dCMP <=> dCDP. ATP + dCMP <=> ADP + dCDP (R01665, EC 2.7.4.25). Catalysed by CMP/dCMP kinase: cmk.
2'-Deoxy-5-hydroxymethylcytidine-5'-diphosphate => 2'-Deoxy-5-hydroxymethylcytidine-5'-triphosphate. 2'-Deoxy-5-hydroxymethylcytidine-5'-diphosphate + ATP <=> 2'-Deoxy-5-hydroxymethylcytidine-5'-triphosphate + ADP (R00139, EC 2.7.4.6). Catalysed by nucleoside-diphosphate kinase: ndk.
dCTP => dUTP. dCTP + H2O <=> dUTP + Ammonia (R02325, EC 3.5.4.13). Catalysed by dCTP deaminase: KMZ68_03595.
3'-UMP => Uridine. 3'-UMP + H2O <=> Uridine + Orthophosphate (R01877, EC 3.1.3.6). Catalysed by 5'/3'-nucleotidase: surE.
3'-CMP => Cytidine. 3'-CMP + H2O <=> Cytidine + Orthophosphate (R02370, EC 3.1.3.6). Catalysed by 5'/3'-nucleotidase: surE.

Name of this pathway: Pyrimidine metabolism - Bradyrhizobium sediminis
KEGG pathway bsei00240
Class: Metabolism > Nucleotide metabolism
